A KEGG organism pathway
Organism: Methanosarcina thermophila TM-1 (Prokaryotes > Archaea > Methanobacteriota > Methanosarcina)
The steps and any description are KEGG's general ones. This genome's genes are matched to them by orthology.

Reactions:
D-Ribose 5-phosphate + D-Glyceraldehyde 3-phosphate + L-Glutamine => Pyridoxal phosphate. D-Ribose 5-phosphate + D-Glyceraldehyde 3-phosphate + L-Glutamine <=> Pyridoxal phosphate + L-Glutamate + 3 H2O + Orthophosphate (R10089, EC 4.3.3.6). Catalysed by pyridoxal 5'-phosphate synthase pdxS subunit: MSTHT_0882; pyridoxal 5'-phosphate synthase pdxT subunit: MSTHT_0881.
O-Phospho-4-hydroxy-L-threonine => 4-Hydroxy-L-threonine. O-Phospho-4-hydroxy-L-threonine + H2O <=> 4-Hydroxy-L-threonine + Orthophosphate (R05086, EC 4.2.3.1). Catalysed by threonine synthase: MSTHT_2555.

Name of this pathway: Vitamin B6 metabolism - Methanosarcina thermophila TM-1
KEGG pathway mthr00750
Class: Metabolism > Metabolism of cofactors and vitamins

Modules complete in this genome:
Pyridoxal phosphate biosynthesis, R5P + glyceraldehyde-3P + glutamine => pyridoxal-P (M00916)
